Organism: Pediococcus acidilactici DSM 20284. Proteins placed by automatic annotation (unreviewed entries).

Sub-pathway: nicotinate D-ribonucleotide from nicotinate
Step 1 of 1: nicotinate phosphoribosyltransferase (EC 6.3.4.21). Genes: pncB (HMPREF0623_0978, E0NFP8)
  5-phospho-alpha-D-ribose 1-diphosphate + nicotinate + ATP + H2O = nicotinate beta-D-ribonucleotide + ADP + phosphate + diphosphate [RHEA:36163]

Sub-pathway: deamido-NAD(+) from nicotinate D-ribonucleotide
Step 1 of 1: nicotinate-nucleotide adenylyltransferase (EC 2.7.7.18). Genes: nadD (HMPREF0623_0153, E0NEU1)
  nicotinate beta-D-ribonucleotide + ATP + H(+) = deamido-NAD(+) + diphosphate [RHEA:22860]

Sub-pathway: NAD(+) from deamido-NAD(+) (ammonia route)
Step 1 of 1: NAD(+) synthase (EC 6.3.1.5). Genes: nadE (HMPREF0623_0977, E0NFP7)
  deamido-NAD(+) + NH4(+) + ATP = AMP + diphosphate + NAD(+) + H(+) [RHEA:21188]

Pathway: NAD(+) biosynthesis (cofactor biosynthesis) in Pediococcus acidilactici DSM 20284.
